A KEGG organism pathway
Organism: Wielerella bovis (Prokaryotes > Bacteria > Betaproteobacteria > Wielerella)
Genes are placed on KEGG's reference pathway by orthology. The organism may not use every step.

Reaction sequence 1:
Step 1: L-Aspartate => 4-Phospho-L-aspartate. ATP + L-Aspartate <=> ADP + 4-Phospho-L-aspartate (R00480, EC 2.7.2.4). Catalysed by aspartate kinase: MIS45_08990.
Step 2: 4-Phospho-L-aspartate => L-Aspartate 4-semialdehyde. L-Aspartate 4-semialdehyde + Orthophosphate + NADP+ <=> 4-Phospho-L-aspartate + NADPH + H+ (R02291, EC 1.2.1.11). Catalysed by aspartate-semialdehyde dehydrogenase: asd (MIS45_10165).
Step 3: L-Aspartate 4-semialdehyde => (2S,4S)-4-Hydroxy-2,3,4,5-tetrahydrodipicolinate. L-Aspartate 4-semialdehyde + Pyruvate <=> (2S,4S)-4-Hydroxy-2,3,4,5-tetrahydrodipicolinate + H2O (R10147, EC 4.3.3.7). Catalysed by 4-hydroxy-tetrahydrodipicolinate synthase: dapA (MIS45_08255).
Step 4: (2S,4S)-4-Hydroxy-2,3,4,5-tetrahydrodipicolinate => 2,3,4,5-Tetrahydrodipicolinate. 2,3,4,5-Tetrahydrodipicolinate + NAD+ + H2O <=> (2S,4S)-4-Hydroxy-2,3,4,5-tetrahydrodipicolinate + NADH + H+ (R04198, EC 1.17.1.8). Catalysed by 4-hydroxy-tetrahydrodipicolinate reductase: dapB (MIS45_09600). Alternatively: 2,3,4,5-Tetrahydrodipicolinate + NADP+ + H2O <=> (2S,4S)-4-Hydroxy-2,3,4,5-tetrahydrodipicolinate + NADPH + H+ (R04199, EC 1.17.1.8). Catalysed by 4-hydroxy-tetrahydrodipicolinate reductase: dapB.
Step 5: 2,3,4,5-Tetrahydrodipicolinate => N-Succinyl-2-L-amino-6-oxoheptanedioate. Succinyl-CoA + 2,3,4,5-Tetrahydrodipicolinate + H2O <=> CoA + N-Succinyl-2-L-amino-6-oxoheptanedioate (R04365, EC 2.3.1.117). Catalysed by 2,3,4,5-tetrahydropyridine-2,6-dicarboxylate N-succinyltransferase: dapD (MIS45_10140).
Step 6: N-Succinyl-2-L-amino-6-oxoheptanedioate <=> N-Succinyl-LL-2,6-diaminoheptanedioate. N-Succinyl-LL-2,6-diaminoheptanedioate + 2-Oxoglutarate <=> N-Succinyl-2-L-amino-6-oxoheptanedioate + L-Glutamate (R04475, EC 2.6.1.17). Catalysed by N-succinyldiaminopimelate aminotransferase: dapC (MIS45_04620).
Step 7: N-Succinyl-LL-2,6-diaminoheptanedioate => LL-2,6-Diaminoheptanedioate. N-Succinyl-LL-2,6-diaminoheptanedioate + H2O <=> Succinate + LL-2,6-Diaminoheptanedioate (R02734, EC 3.5.1.18). Catalysed by succinyl-diaminopimelate desuccinylase: dapE (MIS45_04320).
Step 8: LL-2,6-Diaminoheptanedioate <=> meso-2,6-Diaminoheptanedioate (R02735, EC 5.1.1.7). Catalysed by diaminopimelate epimerase: dapF (MIS45_06935).
Step 9: meso-2,6-Diaminoheptanedioate => L-Lysine. meso-2,6-Diaminoheptanedioate <=> L-Lysine + CO2 (R00451, EC 4.1.1.20). Catalysed by diaminopimelate decarboxylase: lysA (MIS45_09050).

Further reactions:
- meso-2,6-Diaminoheptanedioate => UDP-N-acetylmuramoyl-L-alanyl-gamma-D-glutamyl-meso-2,6-diaminopimelate. ATP + UDP-N-acetylmuramoyl-L-alanyl-D-glutamate + meso-2,6-Diaminoheptanedioate <=> ADP + Orthophosphate + UDP-N-acetylmuramoyl-L-alanyl-gamma-D-glutamyl-meso-2,6-diaminopimelate (R02788, EC 6.3.2.13). Catalysed by UDP-N-acetylmuramoyl-L-alanyl-D-glutamate--2,6-diaminopimelate ligase: MIS45_08355.
- UDP-N-acetylmuramoyl-L-alanyl-gamma-D-glutamyl-meso-2,6-diaminopimelate => UDP-N-acetylmuramoyl-L-alanyl-D-glutamyl-6-carboxy-L-lysyl-D-alanyl-D-alanine. ATP + UDP-N-acetylmuramoyl-L-alanyl-gamma-D-glutamyl-meso-2,6-diaminopimelate + D-Alanyl-D-alanine <=> ADP + Orthophosphate + UDP-N-acetylmuramoyl-L-alanyl-D-glutamyl-6-carboxy-L-lysyl-D-alanyl-D-alanine (R04617, EC 6.3.2.10). Catalysed by UDP-N-acetylmuramoyl-tripeptide--D-alanyl-D-alanine ligase: MIS45_08315.
- L-Homoserine <=> L-Aspartate 4-semialdehyde. L-Homoserine + NAD+ <=> L-Aspartate 4-semialdehyde + NADH + H+ (R01773, EC 1.1.1.3). Catalysed by homoserine dehydrogenase: MIS45_05135.
- L-Homoserine <=> L-Aspartate 4-semialdehyde. L-Homoserine + NADP+ <=> L-Aspartate 4-semialdehyde + NADPH + H+ (R01775, EC 1.1.1.3). Catalysed by homoserine dehydrogenase: MIS45_05135.

Name of this pathway: Lysine biosynthesis - Wielerella bovis
KEGG pathway wbo00300
Class: Metabolism > Amino acid metabolism

Modules complete in this genome:
- Lysine biosynthesis, succinyl-DAP pathway, aspartate => lysine (M00016)
